DNA replication in Sporanaerobacter acetigenes DSM 13106

Class: Genetic information processing. Proteins placed by automatic annotation (unreviewed entries).

Member: ribonucleoside-diphosphate reductase (EC 1.17.4.1). Genes: SAMN02745180_02338 (A0A1M5YPU1)
  a 2'-deoxyribonucleoside 5'-diphosphate + [thioredoxin]-disulfide + H2O = a ribonucleoside 5'-diphosphate + [thioredoxin]-dithiol [RHEA:23252]
